# Porphyrin metabolism - Tepidiforma flava
KEGG pathway tfla00860
Organism: Tepidiforma flava (Prokaryotes > Bacteria > Chloroflexota > Tepidiforma)
The steps and any description are KEGG's general ones. This genome's genes are matched to them by orthology.
Class: Metabolism > Metabolism of cofactors and vitamins

Siroheme biosynthesis, glutamyl-tRNA => siroheme (module M00846, partly present):
Step 1: L-Glutamyl-tRNA(Glu) => (S)-4-Amino-5-oxopentanoate. L-Glutamyl-tRNA(Glu) + NADPH + H+ <=> (S)-4-Amino-5-oxopentanoate + tRNA(Glu) + NADP+ (R04109, EC 1.2.1.70). Catalysed by glutamyl-tRNA reductase: O0235_04365, O0235_13615.
Step 2: (S)-4-Amino-5-oxopentanoate => 5-Aminolevulinate. 5-Aminolevulinate <=> (S)-4-Amino-5-oxopentanoate (R02272, EC 5.4.3.8). Catalysed by glutamate-1-semialdehyde 2,1-aminomutase: O0235_01220, O0235_04330.
Step 3: 5-Aminolevulinate => Porphobilinogen. 2 5-Aminolevulinate <=> Porphobilinogen + 2 H2O (R00036, EC 4.2.1.24). Catalysed by porphobilinogen synthase: hemB (O0235_13800).
Step 4: Porphobilinogen => Hydroxymethylbilane. 4 Porphobilinogen + H2O <=> Hydroxymethylbilane + 4 Ammonia (R00084, EC 2.5.1.61). Catalysed by hydroxymethylbilane synthase: hemC (O0235_04325).
Step 5: Hydroxymethylbilane => Uroporphyrinogen III. Hydroxymethylbilane <=> Uroporphyrinogen III + H2O (R03165, EC 4.2.1.75). Catalysed by uroporphyrinogen III methyltransferase / synthase: cobA (O0235_04345).
Step 6: Uroporphyrinogen III => Precorrin 2. 2 S-Adenosyl-L-methionine + Uroporphyrinogen III <=> 2 S-Adenosyl-L-homocysteine + Precorrin 2 (R03194, EC 2.1.1.107). Catalysed by uroporphyrinogen III methyltransferase / synthase: cobA.
Step 7: Precorrin 2 => Sirohydrochlorin. Precorrin 2 + NAD+ <=> Sirohydrochlorin + NADH + H+ (R03947, EC 1.3.1.76). Catalysed by precorrin-2 dehydrogenase: O0235_04340.
Step 8: Sirohydrochlorin => Siroheme. Reaction R02864. No gene is listed for this step.

Cobalamin biosynthesis, cobyrinate a,c-diamide => cobalamin (module M00122, partly present):
Step 1: Cob(II)yrinate a,c diamide => Adenosyl cobyrinate a,c diamide. 2 ATP + 2 Cob(II)yrinate a,c diamide + [Reduced NADPH---hemoprotein reductase] <=> 2 Triphosphate + 2 Adenosyl cobyrinate a,c diamide + [Oxidized NADPH---hemoprotein reductase] (R12184, EC 2.5.1.17). Catalysed by cob(I)alamin adenosyltransferase: O0235_13220.
Step 2: Adenosyl cobyrinate a,c diamide => Adenosyl cobyrinate hexaamide. Adenosyl cobyrinate a,c diamide + 4 L-Glutamine + 4 ATP + 4 H2O <=> Adenosyl cobyrinate hexaamide + 4 L-Glutamate + 4 Orthophosphate + 4 ADP (R05225, EC 6.3.5.10). Catalysed by adenosylcobyric acid synthase: O0235_01600.
Step 3: Adenosyl cobyrinate hexaamide => Adenosyl cobinamide. ATP + Adenosyl cobyrinate hexaamide + (R)-1-Aminopropan-2-ol <=> ADP + Orthophosphate + Adenosyl cobinamide (R07302, EC 6.3.1.10). Catalysed by adenosylcobinamide-phosphate synthase: O0235_01590.
Step 4: Adenosyl cobinamide => Adenosyl cobinamide phosphate. Reaction R05221 or R06558. No gene is listed for this step.
- Alternative to steps 3-4: Adenosyl cobyrinate hexaamide => Adenosyl cobinamide phosphate. Adenosyl cobyrinate hexaamide + D-1-Aminopropan-2-ol O-phosphate + ATP <=> Adenosyl cobinamide phosphate + ADP + Orthophosphate (R06529, EC 6.3.1.10). Catalysed by adenosylcobinamide-phosphate synthase: O0235_01590.
Step 5: Adenosyl cobinamide phosphate => Adenosine-GDP-cobinamide. Reaction R05222. No gene is listed for this step.
Step 6: New starting compound: Dimethylbenzimidazole => N1-(5-Phospho-alpha-D-ribosyl)-5,6-dimethylbenzimidazole. Nicotinate D-ribonucleotide + Dimethylbenzimidazole <=> Nicotinate + N1-(5-Phospho-alpha-D-ribosyl)-5,6-dimethylbenzimidazole + H+ (R04148, EC 2.4.2.21). Catalysed by nicotinate-nucleotide--dimethylbenzimidazole phosphoribosyltransferase: cobT (O0235_01575).
Step 7: N1-(5-Phospho-alpha-D-ribosyl)-5,6-dimethylbenzimidazole => alpha-Ribazole. Reaction R04594. No gene is listed for this step.
Step 8: Adenosine-GDP-cobinamide + alpha-Ribazole => Cobamide coenzyme. Reaction R05223. No gene is listed for this step.

Further reactions:
- Cobyrinate => Cob(II)yrinate a,c diamide. Cobyrinate + 2 L-Glutamine + 2 ATP + 2 H2O <=> Cob(II)yrinate a,c diamide + 2 L-Glutamate + 2 ADP + 2 Orthophosphate (R05815, EC 6.3.5.11). Catalysed by cobyrinic acid a,c-diamide synthase: O0235_06280.
- Hydrogenobyrinate => Hydrogenobyrinate a,c diamide. Hydrogenobyrinate + 2 L-Glutamine + 2 ATP + 2 H2O <=> Hydrogenobyrinate a,c diamide + 2 Orthophosphate + 2 L-Glutamate + 2 ADP (R05224, EC 6.3.5.9). Catalysed by cobyrinic acid a,c-diamide synthase: O0235_06280.
- Hydrogenobyrinate a,c diamide => Cob(II)yrinate a,c diamide. Hydrogenobyrinate a,c diamide + Cobalt ion + ATP + H2O <=> Cob(II)yrinate a,c diamide + Orthophosphate + ADP + H+ (R05227, EC 6.6.1.2). Catalysed by cobaltochelatase CobN: O0235_01645.
- L-Glutamate => L-Glutamyl-tRNA(Glu). tRNA(Glu) + L-Glutamate + ATP <=> L-Glutamyl-tRNA(Glu) + Diphosphate + AMP (R05578, EC 6.1.1.17). Catalysed by glutamyl-tRNA synthetase: O0235_00120.
- Cob(I)yrinate a,c diamide => Adenosyl cobyrinate a,c diamide. Cob(I)yrinate a,c diamide + ATP <=> Adenosyl cobyrinate a,c diamide + Triphosphate (R05220, EC 2.5.1.17). Catalysed by cob(I)alamin adenosyltransferase: O0235_13220.
- Protoporphyrin => Magnesium protoporphyrin. ATP + Protoporphyrin + Magnesium cation + H2O <=> ADP + Orthophosphate + Magnesium protoporphyrin + 2 H+ (R03877, EC 6.6.1.1). Catalysed by magnesium chelatase subunit D: O0235_01635; magnesium chelatase subunit I: O0235_00490, O0235_01275.
- Heme => Heme O. Heme + H2O + trans,trans-Farnesyl diphosphate <=> Heme O + Diphosphate (R07411, EC 2.5.1.141). Catalysed by heme o synthase: O0235_00845.
- Heme O => Heme A. Heme O + H2O + 2 Acceptor <=> Heme A + 2 Reduced acceptor (R07412, EC 1.17.99.9). Catalysed by heme a synthase: O0235_00835.
- Heme => Biliverdin-IX-delta + Fe2+. Heme + 3 Reduced acceptor + 3 Oxygen <=> Biliverdin-IX-delta + CO + Fe2+ + 3 Acceptor + 3 H2O (R11816, EC 1.14.99.58). Catalysed by heme oxygenase (biliverdin-IX-beta and delta-forming): O0235_10390.
- Heme => Biliverdin-IX-beta + Fe2+. Heme + 3 Reduced acceptor + 3 Oxygen <=> Biliverdin-IX-beta + CO + Fe2+ + 3 Acceptor + 3 H2O (R11817, EC 1.14.99.58). Catalysed by heme oxygenase (biliverdin-IX-beta and delta-forming): O0235_10390.
- Cob(I)alamin => Cobamide coenzyme. ATP + Cob(I)alamin <=> Triphosphate + Cobamide coenzyme (R01492, EC 2.5.1.17). Catalysed by cob(I)alamin adenosyltransferase: O0235_13220.
- L-Threonine O-3-phosphate => D-1-Aminopropan-2-ol O-phosphate. L-Threonine O-3-phosphate <=> D-1-Aminopropan-2-ol O-phosphate + CO2 (R06530, EC 4.1.1.81). Catalysed by threonine-phosphate decarboxylase: O0235_01595.
- Cobinamide => Adenosyl cobinamide. ATP + Cobinamide <=> Triphosphate + Adenosyl cobinamide (R07268, EC 2.5.1.17). Catalysed by cob(I)alamin adenosyltransferase: O0235_13220.
